Riboflavin metabolism in Sphingobacterium daejeonense
Subsystem of 371142.5 (emmamglass/ProbioticsAndWomensHealth), a genome-scale metabolic model of Sphingobacterium daejeonense. It holds 10 reactions and 11 genes.
The model file names no subsystems; reactions are grouped by the subsystem or pathway that their identifiers have in BiGG, VMH, KEGG or MetaCyc, so a group may be only a fragment of its pathway.
Gene identifiers with a prefix, such as sdj:NCTC13534_02261, appear to be sequence matches in KEGG and can belong to other species.

reaction | equation | compartment | EC | gene rule | PMID
5-Amino-6-(5-Phosphoribitylamino)Uracil:Nadp+ 1'-Oxidoreductase | 5-Amino-6--5-phosphoribitylaminouracil + NADP ⇌ NADPH + H+ + 5-Amino-6--5-phosphoribosylaminouracil | cytosol | 1.1.1.193 | sdj:NCTC13534_02261 | -
5-amino-6-(5-phosphoribitylamino)uracil phosphatase | H2O + 5-Amino-6--5-phosphoribitylaminouracil → Phosphate + 4--1-D-Ribitylamino-5-aminouracil | cytosol | 3.1.3.-, 3.1.3.104 | min:Minf_0063 or erm:EYR00_04730 or oih:OB2536 | -
5-amino-6-(D-ribitylamino)uracil butanedionetransferase | 4--1-D-Ribitylamino-5-aminouracil + 3-4-dihydroxy-2-butanone4-phosphate → 6-7-Dimethyl-8--1-D-ribityllumazine + 2 H2O + Phosphate + H+ | cytosol | 2.5.1.78 | sdj:NCTC13534_05015 | -
6,7-Dimethyl-8-(1-D-ribityl)lumazine:6,7-dimethyl-8-(1-D-ribityl) | H+ + 2 6-7-Dimethyl-8--1-D-ribityllumazine → Riboflavin + 4--1-D-Ribitylamino-5-aminouracil | cytosol | 2.5.1.9 | sdj:NCTC13534_03147 | -
ATP:riboflavin 5'-phosphotransferase | ATP + Riboflavin ⇌ ADP + FMN | cytosol | 2.7.1.26 | smiz:4412673_02085 or sbr:SY1_23010 | -
ATP:FMN adenylyltransferase | ATP + FMN → PPi + FAD | cytosol | 2.7.7.2 | smiz:4412673_02085 or sbr:SY1_23010 | -
Fmn Hydrolase | H2O + FMN → Phosphate + H+ + Riboflavin | cytosol | 3.1.3.-, 3.1.3.102, 3.1.3.2 | hyj:FHG12_01380 or erm:EYR00_04730 | -
3,4-Dihydroxy-2-butanone 4-phosphate synthase | D-Ribulose5-phosphate → Formate + H+ + 3-4-dihydroxy-2-butanone4-phosphate | cytosol | 4.1.99.12 | smiz:4412673_00860 | -
GTP 7,8-8,9-dihydrolase (diphosphate-forming) | 3 H2O + GTP → PPi + Formate + 3 H+ + 2,5-Diamino-6-(5'-phosphoribosylamino)-4-pyrimidineone | cytosol | 3.5.4.25 | smiz:4412673_00860 or arn:CGK93_10245 | -
2,5-Diamino-6-hydroxy-4-(5-phosphoribosylamino)-pyrimidine 2-aminohydrolase | 2,5-Diamino-6-(5'-phosphoribosylamino)-4-pyrimidineone + H2O + H+ → 5-Amino-6--5-phosphoribosylaminouracil + NH3 | cytosol | 3.5.4.26 | sdj:NCTC13534_02261 | -